One subsystem of EMBL GEMs Nocardia mexicana NBRC 108244, a genome-scale metabolic model of Nocardia mexicana NBRC 108244: 73 reactions and 1 gene.
The model file names no subsystems; reactions are grouped by the subsystem or pathway that their identifiers have in BiGG, VMH, KEGG or MetaCyc, so a group may be only a fragment of its pathway.

reaction | equation | compartment | EC | gene rule | PMID
3 hydroxyphenylacetic acid transport via diffusion extracellular to periplasm | 3 Hydroxyphenylacetic acid [extracellular space] <=> 3 Hydroxyphenylacetic acid [periplasm] | several | - | WP_068030130.1 | -
LalaDgluMdapDala (pentapeptide) transport via diffusion (extracellular to periplasm) | L-alanine-D-glutamate-meso-2,6-diaminoheptanedioate-D-alanine [extracellular space] <=> L-alanine-D-glutamate-meso-2,6-diaminoheptanedioate-D-alanine [periplasm] | several | - | - | -
4-aminobutyrate transport via diffusion (extracellular to periplasm) | 4-Aminobutanoate [extracellular space] <=> 4-Aminobutanoate [periplasm] | several | - | - | -
Agmatine transport via diffusion (extracellular to periplasm) | Agmatine [extracellular space] <=> Agmatine [periplasm] | several | - | - | -
Alpha-ketoglutarate transport via diffusion (extracellular to periplasm) | 2-Oxoglutarate [extracellular space] <=> 2-Oxoglutarate [periplasm] | several | - | - | -
Allantoin transport via diffusion (extracellular to periplasm) | Allantoin [extracellular space] <=> Allantoin [periplasm] | several | - | - | -
AMP transport via diffusion (extracellular to periplasm) | AMP [extracellular space] <=> AMP [periplasm] | several | - | - | -
GlcNAc-anhMurNAc transport via diffusion (extracellular to periplasm) | N-Acetyl-D-glucosamine(anhydrous)N-Acetylmuramic acid [extracellular space] <=> N-Acetyl-D-glucosamine(anhydrous)N-Acetylmuramic acid [periplasm] | several | - | - | -
L-ascorbate transport via diffusion (extracellular to periplasm) | L-Ascorbate [extracellular space] <=> L-Ascorbate [periplasm] | several | - | - | -
Arsenite transport via diffusion (extracellular to periplasm) | Arsenite [extracellular space] <=> Arsenite [periplasm] | several | - | - | -
Butanesulfonate transport via diffusion (extracellular to periplasm) | Butanesulfonate [extracellular space] <=> Butanesulfonate [periplasm] | several | - | - | -
Butyrate transport via diffusion (extracellular to periplasm) | Butyrate (n-C4:0) [extracellular space] <=> Butyrate (n-C4:0) [periplasm] | several | - | - | -
Cadmium (Cd+2) transport via diffusion (extracellular to periplasm) | Cadmium [extracellular space] <=> Cadmium [periplasm] | several | - | - | -
L-Cysteinylglycine transport via diffusion (extracellular to periplasm) | Cys-Gly [extracellular space] <=> Cys-Gly [periplasm] | several | - | - | -
Choline transport via diffusion (extracellular to periplasm) | Choline [extracellular space] <=> Choline [periplasm] | several | - | - | -
Cellobiose transport transport via diffusion extracellular to periplasm | Cellobiose [extracellular space] <=> Cellobiose [periplasm] | several | - | WP_068030130.1 | -
Cellobiose transport via permease | Cellobiose [periplasm] => Cellobiose [cytosol] | several | - | - | -
CMP transport via diffusion (extracellular to periplasm) | CMP [extracellular space] <=> CMP [periplasm] | several | - | - | -
L-carnitine transport via diffusion (extracellular to periplasm) | L-Carnitine [extracellular space] <=> L-Carnitine [periplasm] | several | - | - | -
Cytidine transport via diffusion (extracellular to periplasm) | Cytidine [extracellular space] <=> Cytidine [periplasm] | several | - | - | -
D-Alanine transport via diffusion (extracellular to periplasm) | D-Alanine [extracellular space] <=> D-Alanine [periplasm] | several | - | - | -
DAMP transport via diffusion (extracellular to periplasm) | DAMP [extracellular space] <=> DAMP [periplasm] | several | - | - | -
D-arabinose transport via diffusion (extracellular to periplasm) | D Arabinose [extracellular space] <=> D Arabinose [periplasm] | several | - | WP_068030130.1 | -
Decanoate transport via diffusion (extracellular to periplasm) | Decanoate (n-C10:0) [extracellular space] <=> Decanoate (n-C10:0) [periplasm] | several | - | - | -
DCMP transport via diffusion (extracellular to periplasm) | DCMP [extracellular space] <=> DCMP [periplasm] | several | - | - | -
DGMP transport via diffusion (extracellular to periplasm) | DGMP [extracellular space] <=> DGMP [periplasm] | several | - | - | -
Deoxyguanosine transport via diffusion (extracellular to periplasm) | Deoxyguanosine [extracellular space] <=> Deoxyguanosine [periplasm] | several | - | - | -
D-lactate transport via diffusion (extracellular to periplasm) | D-Lactate [extracellular space] <=> D-Lactate [periplasm] | several | - | - | -
DTMP transport via diffusion (extracellular to periplasm) | DTMP [extracellular space] <=> DTMP [periplasm] | several | - | - | -
Ethanesulfonate transport via diffusion (extracellular to periplasm) | Ethanesulfonate [extracellular space] <=> Ethanesulfonate [periplasm] | several | - | - | -
Iron (II) transport via diffusion (extracellular to periplasm) | Fe2+ [extracellular space] <=> Fe2+ [periplasm] | several | - | - | -
D-fructose transport via diffusion (extracellular to periplasm) | D-Fructose [extracellular space] <=> D-Fructose [periplasm] | several | - | - | -
Fumarate transport via diffusion (extracellular to periplasm) | Fumarate [extracellular space] <=> Fumarate [periplasm] | several | - | - | -
L-galactonate transport via diffusion (extracellular to periplasm) | L-Galactonate [extracellular space] <=> L-Galactonate [periplasm] | several | - | - | -
D-galacturonate transport via diffusion (extracellular to periplasm) | D-Galacturonate [extracellular space] <=> D-Galacturonate [periplasm] | several | - | - | -
Glucose transport via diffusion (extracellular to periplasm) | D-Glucose [extracellular space] <=> D-Glucose [periplasm] | several | - | - | -
D-glucuronat transport via diffusion (extracellular to periplasm) | D-Glucuronate [extracellular space] <=> D-Glucuronate [periplasm] | several | - | - | -
L-glutamine transport via diffusion (extracellular to periplasm) | L-Glutamine [extracellular space] <=> L-Glutamine [periplasm] | several | - | - | -
Glycine betaine transport via diffusion (extracellular to periplasm) | Glycine betaine [extracellular space] <=> Glycine betaine [periplasm] | several | - | - | -
Glycolate transport via diffusion (extracellular to periplasm) | Glycolate [extracellular space] <=> Glycolate [periplasm] | several | - | - | -
GMP transport via diffusion (extracellular to periplasm) | GMP [extracellular space] <=> GMP [periplasm] | several | - | - | -
Guanosine transport via diffusion (extracellular to periplasm) | Guanosine [extracellular space] <=> Guanosine [periplasm] | several | - | - | -
H2O transport via diffusion (extracellular to periplasm) | H2O [extracellular space] <=> H2O [periplasm] | several | - | none (spontaneous) | -
Mercury (Hg+2) transport via diffusion (extracellular to periplasm) | Hg2+ [extracellular space] <=> Hg2+ [periplasm] | several | - | - | -
L-histidine transport via diffusion (extracellular to periplasm) | L-Histidine [extracellular space] <=> L-Histidine [periplasm] | several | - | - | -
3-(3-hydroxyphenyl)propionate transport via diffusion (extracellular to periplasm) | 3-(3-hydroxy-phenyl)propionate [extracellular space] <=> 3-(3-hydroxy-phenyl)propionate [periplasm] | several | - | - | -
L-isoleucine transport via diffusion (extracellular to periplasm) | L-Isoleucine [extracellular space] <=> L-Isoleucine [periplasm] | several | - | - | -
IMP transport via diffusion (extracellular to periplasm) | IMP [extracellular space] <=> IMP [periplasm] | several | - | - | -
Inositol transport via diffusion (extracellular to periplasm) | Myo-Inositol [extracellular space] <=> Myo-Inositol [periplasm] | several | - | - | -
Isethionate transport via diffusion (extracellular to periplasm) | Isethionic acid [extracellular space] <=> Isethionic acid [periplasm] | several | - | - | -
L-leucine transport via diffusion (extracellular to periplasm) | L-Leucine [extracellular space] <=> L-Leucine [periplasm] | several | - | - | -
D-Malate transport via diffusion (extracellular to periplasm) | D-Malate [extracellular space] <=> D-Malate [periplasm] | several | - | - | -
Melibiose transport via diffusion (extracellular to periplasm) | Melibiose [extracellular space] <=> Melibiose [periplasm] | several | - | - | -
Magnesium (Mg+2) transport via diffusion (extracellular to periplasm) | Magnesium [extracellular space] <=> Magnesium [periplasm] | several | - | - | -
Ammonia transport via diffusion (extracellular to periplasm) | Ammonium [extracellular space] <=> Ammonium [periplasm] | several | - | none (spontaneous) | -
Oxaloacetate transport via diffusion extracellular to periplasm | Oxaloacetate [extracellular space] <=> Oxaloacetate [periplasm] | several | 5.3.2.2 | - | -
Octanoate transport via diffusion (extracellular to periplasm) | Octanoate (n-C8:0) [extracellular space] <=> Octanoate (n-C8:0) [periplasm] | several | - | - | -
Orotate transport via diffusion (extracellular to periplasm) | Orotate [extracellular space] <=> Orotate [periplasm] | several | - | - | -
Phenethylacetaldehyde transport via diffusion (extracellular to periplasm) | Phenylacetaldehyde [extracellular space] <=> Phenylacetaldehyde [periplasm] | several | - | - | -
Propionate transport via diffusion | Propionate (n-C3:0) [extracellular space] <=> Propionate (n-C3:0) [periplasm] | several | - | - | -
L-Prolinylglycine transport via diffusion (extracellular to periplasm) | L-Prolinylglycine [extracellular space] <=> L-Prolinylglycine [periplasm] | several | - | - | -
Raffinose transport transport via diffusion extracellular to periplasm | Raffinose [extracellular space] <=> Raffinose [periplasm] | several | - | WP_068030130.1 | -
Ribose transport via diffusion (extracellular to periplasm) | D-Ribose [extracellular space] <=> D-Ribose [periplasm] | several | - | - | -
Shikimate transport via diffusion (extracellular to periplasm) | Shikimate [extracellular space] <=> Shikimate [periplasm] | several | - | - | -
Succinate transport via diffusion (extracellular to periplasm) | Succinate [extracellular space] <=> Succinate [periplasm] | several | - | - | -
Sulfoaceate transport via diffusion (extracellular to periplasm) | Sulfoacetate [extracellular space] <=> Sulfoacetate [periplasm] | several | - | - | -
D-tartrate transport via diffusion (extracellular to periplasm) | D-tartrate [extracellular space] <=> D-tartrate [periplasm] | several | - | - | -
Thymidine transport via diffusion (extracellular to periplasm) | Thymidine [extracellular space] <=> Thymidine [periplasm] | several | - | - | -
UMP transport via diffusion (extracellular to periplasm) | UMP [extracellular space] <=> UMP [periplasm] | several | - | - | -
L-valine transport via diffusion (extracellular to periplasm) | L-Valine [extracellular space] <=> L-Valine [periplasm] | several | - | - | -
XMP transport via diffusion (extracellular to periplasm) | Xanthosine 5'-phosphate [extracellular space] <=> Xanthosine 5'-phosphate [periplasm] | several | - | - | -
Xanthosine transport via diffusion (extracellular to periplasm) | Xanthosine [extracellular space] <=> Xanthosine [periplasm] | several | - | - | -
Zinc (Zn+2) transport via diffusion (extracellular to periplasm) | Zinc [extracellular space] <=> Zinc [periplasm] | several | - | - | -

Subsystem: Transport, Outer Membrane Porin